Nucleotide Salvage Pathway in Avibacterium paragallinarum JF4211
Subsystem of EMBL GEMs Avibacterium paragallinarum JF4211, a genome-scale metabolic model of Avibacterium paragallinarum JF4211. It holds 98 reactions and 43 genes.
The model file names no subsystems; reactions are grouped by the subsystem or pathway that their identifiers have in BiGG, VMH, KEGG or MetaCyc, so a group may be only a fragment of its pathway.

1. Adenylate kinase (ADK1), EC 2.7.4.3
   AMP + ATP <-> 2 ADP  (cytosol)
   Genes: WP_017806009.1

2. Adentylate kinase (GTP) (ADK3), EC 2.7.4.4
   AMP + GTP <-> ADP + GDP  (cytosol)
   Genes: WP_017806009.1

3. Adenylate cyclase (ADNCYC), EC 4.6.1.1
   ATP -> CAMP + Diphosphate  (cytosol)
   Genes: WP_017806305.1

4. 3',5'-cyclic-nucleotide phosphodiesterase (PDE1), EC 3.1.4.53
   CAMP + H2O -> AMP + H+  (cytosol)

5. Ap4A synthetase (AP4AS), EC 2.7.7
   2 ATP + H+ -> P1,P4-Bis(5'-adenosyl) tetraphosphate + Diphosphate  (cytosol)
   Genes: WP_017805913.1

6. Ap4A hydrolase (AP4AH), EC 3.6.1.41
   P1,P4-Bis(5'-adenosyl) tetraphosphate + H2O -> 2 ADP + 2 H+  (cytosol)
   Genes: WP_017807070.1

7. ATP amine hydrolysis (spontaneous) (ATPHs), EC 3.5.4.18
   ATP + H+ + H2O -> ITP + Ammonium  (cytosol)
   Genes: none (spontaneous)

8. Adentylate kinase (ITP) (ADK4)
   AMP + ITP <-> ADP + IDP  (cytosol)
   Genes: WP_017806009.1

9. Nucleoside-triphosphatase (ITP) (NTP10), EC 3.6.1.5
   H2O + ITP -> H+ + IDP + Phosphate  (cytosol)
   Genes: WP_017807275.1

10. Nucleoside triphosphate pyrophosphorylase (itp) (NTPP9), EC 3.6.1.8
   H2O + ITP -> H+ + IMP + Diphosphate  (cytosol)
   Genes: WP_017805053.1

11. 5'-nucleotidase (IMP) (NTD11), EC 3.1.3.5
   H2O + IMP -> Inosine + Phosphate  (cytosol)
   Genes: WP_017805063.1

12. Purine-nucleoside phosphorylase (Inosine) (PUNP5), EC 2.4.2.15
   Inosine + Phosphate <-> Hypoxanthine + Alpha-D-Ribose 1-phosphate  (cytosol)
   Genes: deoD

13. Hypoxanthine phosphoribosyltransferase (Hypoxanthine) (HXPRT), EC 2.4.2.8
   Hypoxanthine + 5-Phospho-alpha-D-ribose 1-diphosphate -> IMP + Diphosphate  (cytosol)
   Genes: WP_017806687.1 or hpt

14. Purine-nucleoside phosphorylase (Deoxyinosine) (PUNP6), EC 2.4.2.4
   Deoxyinosine + Phosphate <-> 2-Deoxy-D-ribose 1-phosphate + Hypoxanthine  (cytosol)
   Genes: deoD

15. Deoxyuridine phosphorylase (DURIPP), EC 2.4.2.4
   Deoxyuridine + Phosphate <-> 2-Deoxy-D-ribose 1-phosphate + Uracil  (cytosol)
   Genes: deoD

16. Purine-nucleoside phosphorylase (Deoxyadenosine) (PUNP2), EC 2.4.2.1
   Deoxyadenosine + Phosphate <-> 2-Deoxy-D-ribose 1-phosphate + Adenine  (cytosol)
   Genes: deoD

17. Purine-nucleoside phosphorylase (Deoxyguanosine) (PUNP4), EC 2.4.2.4
   Deoxyguanosine + Phosphate <-> 2-Deoxy-D-ribose 1-phosphate + Guanine  (cytosol)
   Genes: deoD

18. Thymidine phosphorylase (TMDPP), EC 2.4.2.4
   Phosphate + Thymidine <-> 2-Deoxy-D-ribose 1-phosphate + Thymine  (cytosol)

19. Guanine phosphoribosyltransferase (GUAPRT), EC 2.4.2.8
   Guanine + 5-Phospho-alpha-D-ribose 1-diphosphate -> GMP + Diphosphate  (cytosol)
   Genes: WP_017806687.1 or hpt

20. Guanylate kinase (GMP:ATP) (GK1), EC 2.7.4.8
   ATP + GMP <-> ADP + GDP  (cytosol)
   Genes: WP_017805613.1

21. 5'-nucleotidase (GMP) (NTD9), EC 3.1.3.5
   GMP + H2O -> Guanosine + Phosphate  (cytosol)
   Genes: WP_017805063.1

22. Purine-nucleoside phosphorylase (Guanosine) (PUNP3), EC 2.4.2.15
   Guanosine + Phosphate <-> Guanine + Alpha-D-Ribose 1-phosphate  (cytosol)
   Genes: deoD

23. Purine-nucleoside phosphorylase (Adenosine) (PUNP1), EC 2.4.2.1
   Adenosine + Phosphate <-> Adenine + Alpha-D-Ribose 1-phosphate  (cytosol)
   Genes: deoD

24. Adenine phosphoribosyltransferase (ADPT), EC 2.4.2.8
   Adenine + 5-Phospho-alpha-D-ribose 1-diphosphate -> AMP + Diphosphate  (cytosol)
   Genes: WP_017805789.1

25. Purine-nucleoside phosphorylase (Xanthosine) (PUNP7), EC 2.4.2.1
   Phosphate + Xanthosine <-> Alpha-D-Ribose 1-phosphate + Xanthine  (cytosol)
   Genes: deoD

26. Xanthine phosphoribosyltransferase (XPPT), EC 2.4.2.8
   5-Phospho-alpha-D-ribose 1-diphosphate + Xanthine -> Diphosphate + Xanthosine 5'-phosphate  (cytosol)
   Genes: WP_017806687.1

27. 5'-nucleotidase (XMP) (NTD10), EC 3.1.3.5
   H2O + Xanthosine 5'-phosphate -> Phosphate + Xanthosine  (cytosol)
   Genes: WP_017805063.1

28. Uracil phosphoribosyltransferase (UPPRT), EC 2.4.2.9
   5-Phospho-alpha-D-ribose 1-diphosphate + Uracil -> Diphosphate + UMP  (cytosol)
   Genes: WP_017807073.1 or WP_026138429.1

29. 5'-nucleotidase (UMP) (NTD2), EC 3.1.3.5
   H2O + UMP -> Phosphate + Uridine  (cytosol)
   Genes: WP_017805063.1

30. Uridine kinase (GTP:Uridine) (URIK2), EC 2.7.1.48
   GTP + Uridine -> GDP + H+ + UMP  (cytosol)
   Genes: udk

31. UMP kinase (UMPK), EC 2.7.4.4
   ATP + UMP <-> ADP + UDP  (cytosol)
   Genes: WP_017807003.1 or WP_017807053.1

32. Cytosine deaminase (CSND), EC 3.5.4.1
   Cytosine + H+ + H2O -> Ammonium + Uracil  (cytosol)
   Genes: WP_017805387.1 or WP_046098880.1

33. Cytidylate kinase (CMP) (CYTK1), EC 2.7.4.25
   ATP + CMP <-> ADP + CDP  (cytosol)
   Genes: WP_017807003.1

34. Nucleoside-diphosphate kinase (ATP:CDP) (NDPK3), EC 2.7.4.6
   ATP + CDP <-> ADP + CTP  (cytosol)
   Genes: ndk or WP_017806009.1

35. Nucleoside-triphosphatase (CTP) (NTP5), EC 3.6.1.5
   CTP + H2O -> CDP + H+ + Phosphate  (cytosol)
   Genes: WP_017807275.1

36. Ribonucleoside-diphosphate reductase (CDP) (RNDR3), EC 1.17.4.1
   CDP + Reduced thioredoxin -> DCDP + H2O + Oxidized thioredoxin  (cytosol)
   Genes: WP_017805006.1 or HBL79_RS05680 or (WP_017806521.1 and WP_021724551.1) or (WP_017805006.1 and WP_017806521.1 and WP_021724551.1) or (HBL79_RS05680 and WP_017806521.1 and WP_021724551.1)

37. Cytidylate kinase (dCMP) (CYTK2), EC 2.7.4.25
   ATP + DCMP <-> ADP + DCDP  (cytosol)
   Genes: WP_017807003.1

38. Nucleoside-diphosphate kinase (ATP:dCDP) (NDPK7), EC 2.7.4.6
   ATP + DCDP <-> ADP + DCTP  (cytosol)
   Genes: ndk or WP_017806009.1

39. DCTP deaminase (DCTPD), EC 3.5.4.13
   DCTP + H+ + H2O -> DUTP + Ammonium  (cytosol)
   Genes: WP_017805621.1

40. DUTP diphosphatase (DUTPDP), EC 3.6.1.23
   DUTP + H2O -> DUMP + H+ + Diphosphate  (cytosol)
   Genes: WP_017805668.1

41. 5'-nucleotidase (dUMP) (NTD1), EC 3.1.3.89
   DUMP + H2O -> Deoxyuridine + Phosphate  (cytosol)
   Genes: WP_017805063.1

42. Deoxyuridine kinase (ATP:Deoxyuridine) (DURIK1), EC 2.7.1.21
   ATP + Deoxyuridine -> ADP + DUMP + H+  (cytosol)
   Genes: HBL79_RS11965

43. Thymidylate synthase (TMDS), EC 2.1.1.45
   DUMP + 5,10-Methylenetetrahydrofolate -> 7,8-Dihydrofolate + DTMP  (cytosol)
   Genes: HBL79_RS01170

44. DTMP kinase (DTMPK), EC 2.7.4.9
   ATP + DTMP <-> ADP + DTDP  (cytosol)
   Genes: WP_021723898.1

45. Nucleoside-diphosphate kinase (ATP:dTDP) (NDPK4), EC 2.7.4.6
   ATP + DTDP <-> ADP + DTTP  (cytosol)
   Genes: ndk or WP_017806009.1

46. Nucleoside triphosphate pyrophosphorylase (dttp) (NTPP7), EC 3.6.1.19
   DTTP + H2O -> DTMP + H+ + Diphosphate  (cytosol)
   Genes: WP_035696013.1

47. 5'-nucleotidase (dTMP) (NTD5), EC 3.1.3.89
   DTMP + H2O -> Phosphate + Thymidine  (cytosol)
   Genes: WP_017805063.1

48. Thymidine kinase (ATP:thymidine) (TMDK1), EC 2.7.1.21
   ATP + Thymidine -> ADP + DTMP + H+  (cytosol)
   Genes: HBL79_RS11965

49. Uridylate kinase (dUMP) (URIDK2r), EC 2.7.4.9
   ATP + DUMP <-> ADP + DUDP  (cytosol)
   Genes: WP_017807053.1

50. Nucleoside-diphosphate kinase (ATP:dUDP) (NDPK6), EC 2.7.4.6
   ATP + DUDP <-> ADP + DUTP  (cytosol)
   Genes: ndk or WP_017806009.1

51. Nucleoside triphosphate pyrophosphorylase (dctp) (NTPP3), EC 3.6.1.65
   DCTP + H2O -> DCMP + H+ + Diphosphate  (cytosol)
   Genes: WP_035696013.1

52. 5'-nucleotidase (dCMP) (NTD3), EC 3.1.3.89
   DCMP + H2O -> Deoxycytidine + Phosphate  (cytosol)
   Genes: WP_017805063.1

53. Nucleoside triphosphate pyrophosphorylase (ctp) (NTPP4), EC 3.6.1.8
   CTP + H2O -> CMP + H+ + Diphosphate  (cytosol)
   Genes: WP_035696013.1

54. Ribonucleoside triphosphate reductase  CTP (RNTR3), EC 1.17.4.2
   CTP + Reduced thioredoxin -> DCTP + H2O + Oxidized thioredoxin  (cytosol)
   Genes: WP_035695681.1

55. Ribonucleoside-triphosphate reductase (CTP) (flavodoxin) (RNTR3c)
   CTP + Flavodoxin (reduced) - obsolete -> DCTP + H2O + Flavodoxin (oxidized) - obsolete  (cytosol)
   Genes: fldA and WP_035695681.1

56. Ribonucleoside-triphosphate reductase (CTP) (flavodoxin) (RNTR3c2)
   CTP + 2 Flavodoxin reduced + 2 H+ -> DCTP + 2 Flavodoxin semi oxidized + H2O  (cytosol)
   Genes: fldA and WP_035695681.1

57. Diguanylate cyclase (DGUNC)
   2 GTP -> 2 Diphosphate + Cyclic diguanosine monophosphate  (cytosol)
   Genes: HBL79_RS00365 or WP_017805975.1 or WP_017805976.1 or arcA or WP_021723626.1

58. GTP diphosphohydrolase (GTPH1), EC 3.6.1.5
   GTP + 2 H2O -> GMP + 2 H+ + 2 Phosphate  (cytosol)
   Genes: WP_017806182.1

59. GTP amine hydrolysis (spontaneous) (GTPHs)
   GTP + H+ + H2O -> Ammonium + XTP  (cytosol)
   Genes: none (spontaneous)

60. Nucleoside triphosphate pyrophosphorylase (xtp) (NTPP11), EC 3.6.1.66
   H2O + XTP -> H+ + Diphosphate + Xanthosine 5'-phosphate  (cytosol)
   Genes: WP_017805053.1

61. Linear diguanylate phosphodiesterase (LDGUNPD)
   H2O + 5-Phosphoguanylyl(3->5)guanosine -> 2 GMP + H+  (cytosol)

62. Malonic semialdehyde reductase (MSAR), EC 1.1.1.298
   H+ + Malonate semialdehyde + NADPH -> 3-Hydroxypropanoate + NADP+  (cytosol)
   Genes: WP_017807514.1

63. Nucleoside-diphosphate kinase (ATP:GDP) (NDPK1), EC 2.7.4.6
   ATP + GDP <-> ADP + GTP  (cytosol)
   Genes: ndk or WP_017806009.1

64. Nucleoside-diphosphate kinase (ATP:UDP) (NDPK2), EC 2.7.4.6
   ATP + UDP <-> ADP + UTP  (cytosol)
   Genes: ndk or WP_017806009.1

65. Nucleoside triphosphate pyrophosphorylase (utp) (NTPP8), EC 3.6.1.8
   H2O + UTP -> H+ + Diphosphate + UMP  (cytosol)
   Genes: WP_035696013.1

66. Ribonucleoside triphosphate reductase  UTP (RNTR4), EC 1.17.4.2
   Reduced thioredoxin + UTP -> DUTP + H2O + Oxidized thioredoxin  (cytosol)
   Genes: WP_035695681.1

67. Ribonucleoside-triphosphate reductase (UTP) (flavodoxin) (RNTR4c)
   UTP + Flavodoxin (reduced) - obsolete -> DUTP + H2O + Flavodoxin (oxidized) - obsolete  (cytosol)
   Genes: fldA and WP_035695681.1

68. Ribonucleoside-triphosphate reductase (UTP) (flavodoxin) (RNTR4c2)
   2 Flavodoxin reduced + 2 H+ + UTP -> DUTP + 2 Flavodoxin semi oxidized + H2O  (cytosol)
   Genes: fldA and WP_035695681.1

69. Nicotinate-nucleotide adenylyltransferase (NNATr), EC 2.7.7.18
   ATP + H+ + Nicotinate D-ribonucleotide <-> Deamino-NAD+ + Diphosphate  (cytosol)

70. 5'-nucleotidase (CMP) (NTD4), EC 3.1.3.91
   CMP + H2O -> Cytidine + Phosphate  (cytosol)
   Genes: WP_017805063.1

71. Cytidine kinase (GTP) (CYTDK2), EC 2.7.1.48
   Cytidine + GTP -> CMP + GDP + H+  (cytosol)
   Genes: udk

72. 5'-nucleotidase (AMP) (NTD7), EC 3.1.3.5
   AMP + H2O -> Adenosine + Phosphate  (cytosol)
   Genes: WP_017805063.1

73. Adenosine kinase (ADNK1), EC 2.7.1.74
   Adenosine + ATP -> ADP + AMP + H+  (cytosol)
   Genes: WP_017806009.1

74. Nucleoside-triphosphatase (GTP) (NTP3), EC 3.6.5.6
   GTP + H2O -> GDP + H+ + Phosphate  (cytosol)
   Genes: WP_017807275.1

75. Nucleoside triphosphate pyrophosphorylase (gtp) (NTPP2), EC 3.6.1.8
   GTP + H2O -> GMP + H+ + Diphosphate  (cytosol)
   Genes: mutT or WP_035696013.1

76. Nucleoside triphosphate pyrophosphorylase (atp) (NTPP6), EC 3.6.1.8
   ATP + H2O -> AMP + H+ + Diphosphate  (cytosol)
   Genes: WP_035696013.1

77. Nucleoside triphosphate tripolyhydrolase (NTPTP2)
   GTP + H2O -> Guanosine + Inorganic triphosphate  (cytosol)
   Genes: WP_017806581.1

78. Ribonucleoside-diphosphate reductase (ADP) (RNDR1), EC 1.17.4.1
   ADP + Reduced thioredoxin -> DADP + H2O + Oxidized thioredoxin  (cytosol)
   Genes: WP_017805006.1 or HBL79_RS05680 or (WP_017806521.1 and WP_021724551.1) or (WP_017805006.1 and WP_017806521.1 and WP_021724551.1) or (HBL79_RS05680 and WP_017806521.1 and WP_021724551.1)

79. Deoxyadenylate kinase (DADK), EC 2.7.4.3
   ATP + DAMP <-> ADP + DADP  (cytosol)
   Genes: WP_017806009.1 or WP_017806121.1

80. Nucleoside-diphosphate kinase (ATP:dADP) (NDPK8), EC 2.7.4.6
   ATP + DADP <-> ADP + DATP  (cytosol)
   Genes: ndk or WP_017806009.1

81. DATP amine hydrolysis (spontaneous) (DATPHs)
   DATP + H+ + H2O -> DITP + Ammonium  (cytosol)
   Genes: none (spontaneous)

82. Nucleoside triphosphate pyrophosphorylase (ditp) (NTPP10), EC 3.6.1.66
   DITP + H2O -> DIMP + H+ + Diphosphate  (cytosol)
   Genes: WP_017805053.1

83. 5'-nucleotidase (dIMP) (NTD12)
   DIMP + H2O -> Deoxyinosine + Phosphate  (cytosol)
   Genes: WP_017805063.1

84. Nucleoside triphosphate pyrophosphorylase (datp) (NTPP5), EC 3.6.1.19
   DATP + H2O -> DAMP + H+ + Diphosphate  (cytosol)
   Genes: WP_017805745.1 or WP_035696013.1

85. 5'-nucleotidase (dAMP) (NTD6), EC 3.1.3.89
   DAMP + H2O -> Deoxyadenosine + Phosphate  (cytosol)
   Genes: WP_017805063.1

86. Ribonucleoside-diphosphate reductase (GDP) (RNDR2), EC 1.17.4.1
   GDP + Reduced thioredoxin -> DGDP + H2O + Oxidized thioredoxin  (cytosol)
   Genes: WP_017805006.1 or HBL79_RS05680 or (WP_017806521.1 and WP_021724551.1) or (WP_017805006.1 and WP_017806521.1 and WP_021724551.1) or (HBL79_RS05680 and WP_017806521.1 and WP_021724551.1)

87. Deoxyguanylate kinase (dGMP:ATP) (DGK1), EC 2.7.4.8
   ATP + DGMP <-> ADP + DGDP  (cytosol)
   Genes: WP_017805613.1

88. Nucleoside-diphosphate kinase (ATP:dGDP) (NDPK5), EC 2.7.4.6
   ATP + DGDP <-> ADP + DGTP  (cytosol)
   Genes: ndk or WP_017806009.1

89. Nucleoside triphosphate pyrophosphorylase (dgtp) (NTPP1), EC 3.6.1.19
   DGTP + H2O -> DGMP + H+ + Diphosphate  (cytosol)
   Genes: mutT or WP_035696013.1

90. 5'-nucleotidase (dGMP) (NTD8), EC 3.1.3.89
   DGMP + H2O -> Deoxyguanosine + Phosphate  (cytosol)
   Genes: WP_017805063.1

91. Nucleoside triphosphate tripolyhydrolase (NTPTP1), EC 3.1.5.1
   DGTP + H2O -> Deoxyguanosine + Inorganic triphosphate  (cytosol)
   Genes: WP_017806581.1

92. Ribonucleoside-diphosphate reductase (UDP) (RNDR4), EC 1.17.4.1
   Reduced thioredoxin + UDP -> DUDP + H2O + Oxidized thioredoxin  (cytosol)
   Genes: WP_017805006.1 or HBL79_RS05680 or (WP_017806521.1 and WP_021724551.1) or (WP_017805006.1 and WP_017806521.1 and WP_021724551.1) or (HBL79_RS05680 and WP_017806521.1 and WP_021724551.1)

93. Ribonucleoside triphosphate reductase  ATP (RNTR1), EC 1.17.4.2
   ATP + Reduced thioredoxin -> DATP + H2O + Oxidized thioredoxin  (cytosol)
   Genes: WP_035695681.1

94. Ribonucleoside-triphosphate reductase (ATP) (flavodoxin) (RNTR1c)
   ATP + Flavodoxin (reduced) - obsolete -> DATP + H2O + Flavodoxin (oxidized) - obsolete  (cytosol)
   Genes: fldA and WP_035695681.1

95. Ribonucleoside-triphosphate reductase (ATP) (flavodoxin) (RNTR1c2)
   ATP + 2 Flavodoxin reduced + 2 H+ -> DATP + 2 Flavodoxin semi oxidized + H2O  (cytosol)
   Genes: fldA and WP_035695681.1

96. Ribonucleoside triphosphate reductase  GTP (RNTR2), EC 1.17.4.2
   GTP + Reduced thioredoxin -> DGTP + H2O + Oxidized thioredoxin  (cytosol)
   Genes: WP_035695681.1

97. Ribonucleoside-triphosphate reductase (GTP) (flavodoxin) (RNTR2c)
   GTP + Flavodoxin (reduced) - obsolete -> DGTP + H2O + Flavodoxin (oxidized) - obsolete  (cytosol)
   Genes: fldA and WP_035695681.1

98. Ribonucleoside-triphosphate reductase (GTP) (flavodoxin) (RNTR2c2)
   2 Flavodoxin reduced + GTP + 2 H+ -> DGTP + 2 Flavodoxin semi oxidized + H2O  (cytosol)
   Genes: fldA and WP_035695681.1

Genes: WP_017806009.1, WP_017806305.1, WP_017805789.1, WP_017807070.1, WP_017805913.1, WP_017805387.1, WP_046098880.1, udk, WP_017807003.1, WP_017806121.1, WP_017805621.1, WP_017805613.1, HBL79_RS00365, WP_017805975.1, WP_017805976.1, arcA, WP_021723626.1, WP_021723898.1, HBL79_RS11965, deoD, WP_017805668.1, WP_017806182.1, WP_017806687.1, hpt, WP_017807514.1, ndk, WP_017805063.1, WP_017807275.1, mutT, WP_035696013.1, WP_017805053.1, WP_017805745.1, WP_017806581.1, WP_017805006.1, HBL79_RS05680, WP_017806521.1, WP_021724551.1, WP_035695681.1, fldA, HBL79_RS01170, WP_017807053.1, WP_017807073.1, WP_026138429.1